A KEGG organism pathway
Organism: Pseudovibrio brasiliensis (Prokaryotes > Bacteria > Alphaproteobacteria > Pseudovibrio)
Projected from a reference pathway through KEGG orthologs, so not all of it need apply to this organism.
Only part of this genome's gene assignments is listed here.

Interactions and regulation (reference wiring, genes placed by orthology):
ntrC induces expression of glnA.

Genes:
glnA (KGB56_12100): glutamine synthetase [K01915; EC 6.3.1.2]
rpoN (KGB56_01340): RNA polymerase sigma-54 factor [K03092]
ntrC (KGB56_11335): two-component system, NtrC family, nitrogen regulation response regulator GlnG [K07712]

The pathway described above: Two-component system - Pseudovibrio brasiliensis
KEGG pathway pbri02020
Class: Environmental Information Processing > Signal transduction

Two-component signal transduction systems enable bacteria to sense, respond, and adapt to changes in their environment or in their intracellular state. Each two-component system consists of a sensor protein-histidine kinase (HK) and a response regulator (RR). In the prototypical two-component pathway, the sensor HK phosphorylates its own conserved His residue in response to a signal(s) in the environment. Subsequently, the phosphoryl group of HK is transferred onto a specific Asp residue on the RR. The activated RR can then effect changes in cellular physiology, often by regulating gene expression. Two-component pathways thus often enable cells to sense and respond to stimuli by inducing changes in transcription.
